# Carbapenem biosynthesis - Muribaculum gordoncarteri
KEGG pathway mgod00332
Organism: Muribaculum gordoncarteri (Prokaryotes > Bacteria > Bacteroidota > Muribaculum)
Genes are placed on KEGG's reference pathway by orthology. The organism may not use every step.
Class: Metabolism > Biosynthesis of other secondary metabolites

[Reactions]
- L-Glutamate => L-Glutamyl 5-phosphate. ATP + L-Glutamate <=> ADP + L-Glutamyl 5-phosphate (R00239, EC 2.7.2.11). Catalysed by glutamate 5-kinase: proB (E7746_12075).
- L-Glutamyl 5-phosphate => L-Glutamate 5-semialdehyde. L-Glutamate 5-semialdehyde + Orthophosphate + NADP+ <=> L-Glutamyl 5-phosphate + NADPH + H+ (R03313, EC 1.2.1.41). Catalysed by glutamate-5-semialdehyde dehydrogenase: E7746_12085.
